Protein modification > phosphorylation > TKL protein kinase superfamily > protein kinase (DUF26)
Glycine max, MapMan bin assignment (PLAZA 5.0)

Identifier: 18.4.1.17
Parent bin: Protein modification > phosphorylation > TKL protein kinase superfamily

Genes assigned to this bin (88):
CRK5, CRK54, Glyma.11G002800, CRK88, CRK53, CRK46, CRK39, CRK16, CRK81, CRK33, CRK49, CRK2, CRK18, CRK63, CRK12, CRK35, Glyma.20G137200, LOC102668005, CRK75, CRK6, CRK14, CRK86, CRK65, CRK21, CRK87,
CRK30, CRK85, CRK1, LOC100305354, LOC112997608, Glyma.10G253800, Glyma.18G237900, CRK64, CRK72, CRK37, Glyma.11G206900, CRK45, CRK76, CRK79, CRK41, CRK24, CRK91, CRK19, CRK8, CRK71, CRK59, CRK83, Glyma.11G205400, CRK13, CRK27,
LOC113000773, CRK43, CRK4, CRK70, CRK17, CRK29, CRK23, CRK28, CRK61, CRK55, LOC100790532, CRK58, CRK31, CRK78, CRK3, CRK68, CRK82, CRK7, CRK26, CRK73, CRK40, CRK36, CRK11, CRK60, CRK69,
CRK20, CRK56, CRK42, CRK51, CRK9, Glyma.06G312000, CRK74, CRK57, CRK89, CRK50, CRK44, CRK84, CRK34
